Fatty acid biosynthesis in Holospora obtusa F1

Class: Lipid metabolism. Proteins placed by automatic annotation (unreviewed entries).

Member: enoyl-[acyl-carrier-protein] reductase (NADH) (EC 1.3.1.9). Genes: P618_200058 (W6TVE0)
  a 2,3-saturated acyl-[ACP] + NAD(+) = a (2E)-enoyl-[ACP] + NADH + H(+) [RHEA:10240]
Member: beta-ketoacyl-[acyl-carrier-protein] synthase I (EC 2.3.1.41); beta-ketoacyl-[acyl-carrier-protein] synthase II (EC 2.3.1.179). Genes: P618_200833 (W6TDB7)
  a fatty acyl-[ACP] + malonyl-[ACP] + H(+) = a 3-oxoacyl-[ACP] + holo-[ACP] + CO2 [RHEA:22836]
  (9Z)-hexadecenoyl-[ACP] + malonyl-[ACP] + H(+) = 3-oxo-(11Z)-octadecenoyl-[ACP] + holo-[ACP] + CO2 [RHEA:55040]
Other members. Genes: acpP (P618_200834, W6TE95), P618_200342 (W6THN7)
